D-alanine biosynthesis in Ectothiorhodospira haloalkaliphila

Class: Amino-acid biosynthesis. Proteins placed by automatic annotation (unreviewed entries).

Sub-pathway: D-alanine from L-alanine
Step 1 of 1: alanine racemase (EC 5.1.1.1). Genes: alr (M911_03810, W8KH06)
  L-alanine = D-alanine [RHEA:20249]
